Pathway: Butanoate metabolism - Ferroplasma acidiphilum
KEGG pathway fai00650
Organism: Ferroplasma acidiphilum (Prokaryotes > Archaea > Thermoplasmatota > Ferroplasma)
Derived from the reference map by orthology, which does not show that the pathway is active here.
Class: Metabolism > Carbohydrate metabolism

## GABA (gamma-Aminobutyrate) shunt (module M00027, complete in this genome)
Step 1: L-Glutamate => 4-Aminobutanoate. L-Glutamate <=> 4-Aminobutanoate + CO2 (R00261, EC 4.1.1.15). Catalysed by glutamate decarboxylase: FAD_1447.
Step 2: 4-Aminobutanoate <=> Succinate semialdehyde. 4-Aminobutanoate + 2-Oxoglutarate <=> Succinate semialdehyde + L-Glutamate (R01648, EC 2.6.1.19). Catalysed by 4-aminobutyrate aminotransferase: FAD_0070.
Step 3: Succinate semialdehyde => Succinate. Succinate semialdehyde + NAD+ + H2O <=> Succinate + NADH + H+ (R00713, EC 1.2.1.16). Catalysed by succinate-semialdehyde dehydrogenase / glutarate-semialdehyde dehydrogenase: FAD_1409. Alternatively: Succinate semialdehyde + NADP+ + H2O <=> Succinate + NADPH + H+ (R00714, EC 1.2.1.16, 1.2.1.79). Catalysed by succinate-semialdehyde dehydrogenase / glutarate-semialdehyde dehydrogenase: FAD_1409.

## Further reactions
- Acetyl-CoA <=> Acetoacetyl-CoA. 2 Acetyl-CoA <=> CoA + Acetoacetyl-CoA (R00238, EC 2.3.1.9). Catalysed by acetyl-CoA C-acetyltransferase: FAD_0051, FAD_1242, FAD_1550.
- Acetoacetyl-CoA + Acetyl-CoA => (S)-3-Hydroxy-3-methylglutaryl-CoA. (S)-3-Hydroxy-3-methylglutaryl-CoA + CoA <=> Acetyl-CoA + H2O + Acetoacetyl-CoA (R01978, EC 2.3.3.10). Catalysed by hydroxymethylglutaryl-CoA synthase: FAD_0050.
- Acetoacetate => Acetoacetyl-CoA. ATP + Acetoacetate + CoA <=> AMP + Diphosphate + Acetoacetyl-CoA (R01357, EC 6.2.1.16). Catalysed by acetoacetyl-CoA synthetase: FAD_1061.
- Succinate <=> Fumarate. Quinone + Succinate <=> Hydroquinone + Fumarate (R02164, EC 1.3.5.1). Catalysed by succinate dehydrogenase flavoprotein subunit: FAD_0717; succinate dehydrogenase iron-sulfur subunit: FAD_0716; succinate dehydrogenase cytochrome b subunit: FAD_0715; succinate dehydrogenase subunit D: FAD_0714.
- Pyruvate => (S)-2-Acetolactate. (S)-2-Acetolactate + CO2 <=> 2 Pyruvate (R00226, EC 2.2.1.6). Catalysed by acetolactate synthase I/II/III large subunit: FAD_1250.
- Pyruvate => Acetyl-CoA. 2 Reduced ferredoxin + Acetyl-CoA + CO2 + 2 H+ <=> 2 Oxidized ferredoxin + Pyruvate + CoA (R01196, EC 1.2.7.11). Catalysed by 2-oxoglutarate/2-oxoacid ferredoxin oxidoreductase subunit alpha: FAD_0567, FAD_0712; 2-oxoglutarate/2-oxoacid ferredoxin oxidoreductase subunit beta: FAD_0568, FAD_0713.
- (S)-3-Hydroxybutanoyl-CoA <=> Acetoacetyl-CoA. (S)-3-Hydroxybutanoyl-CoA + NADP+ <=> Acetoacetyl-CoA + NADPH + H+ (R01976, EC 1.1.1.157). Catalysed by 3-hydroxybutyryl-CoA dehydrogenase: FAD_0733, FAD_0754.
- Maleic acid <=> Fumarate (R01087, EC 5.2.1.1). Catalysed by maleate isomerase: FAD_1707.
- Vinylacetyl-CoA <=> Crotonoyl-CoA (R03031, EC 5.3.3.3). Catalysed by 4-hydroxybutyryl-CoA dehydratase / vinylacetyl-CoA-Delta-isomerase: FAD_1294.
- 4-Hydroxybutyryl-CoA <=> Crotonoyl-CoA. 4-Hydroxybutyryl-CoA <=> Crotonoyl-CoA + H2O (R10782, EC 4.2.1.120). Catalysed by 4-hydroxybutyryl-CoA dehydratase / vinylacetyl-CoA-Delta-isomerase: FAD_1294.

## Modules complete in this genome
- GABA (gamma-Aminobutyrate) shunt (M00027)
